Cyanoamino acid metabolism in unclassified Prevotellaceae (metagenomic species pangenome msp_0495)
Subsystem of Gut microbiome atlas model msp_0495, a genome-scale metabolic model of unclassified Prevotellaceae (metagenomic species pangenome msp_0495). It holds 5 reactions.
The model file names no subsystems; reactions are grouped by the subsystem or pathway that their identifiers have in BiGG, VMH, KEGG or MetaCyc, so a group may be only a fragment of its pathway.

- NH3 + L-Glutamate -> 2 H2O + H+ + 4-Amino-4-cyanobutanoic acid in the cytosol. gamma-Amino-gamma-cyanobutanoate aminohydrolase (EC 3.5.5.1), no gene assigned.
- H2O + (R)-Amygdalin -> D-Glucose + (R)-Prunasin in the cytosol. amygdalin beta-glucosidase (EC 3.2.1.117), no gene assigned.
- H2O + (R)-Prunasin -> D-Glucose + Mandelonitrile in the cytosol. (R)-Prunasin beta-D-glucohydrolase (EC 3.2.1.118), no gene assigned.
- NH3 + Alanine -> 2 H2O + H+ + alpha-Aminopropiononitrile in the cytosol. alpha-Aminopropiononitrile aminohydrolase (EC 3.5.5.1), no gene assigned.
- NH3 + L-Alanine -> 2 H2O + H+ + alpha-Aminopropiononitrile in the cytosol. nitrilase (EC 3.5.5.1), no gene assigned.